Organism: Oryza sativa ssp. japonica
Source: MapMan bin assignment (PLAZA 5.0)

Genes assigned to this bin (1):
- LOC4335730 (DNA cross-link repair protein SNM1)

MapMan bin: DNA damage response > interstrand crosslink (ICL) repair > repair factor (SNM)
Identifier: 14.8.1
Parent bin: DNA damage response > interstrand crosslink (ICL) repair
